A KEGG organism pathway
Organism: Candidatus Protochlamydia naegleriophila (Prokaryotes > Bacteria > Chlamydiota > Protochlamydia)
Genes are placed on KEGG's reference pathway by orthology. The organism may not use every step.

## Reactions
  UDP-N-acetyl-alpha-D-glucosamine => UDP-N-acetyl-3-(1-carboxyvinyl)-D-glucosamine. Phosphoenolpyruvate + UDP-N-acetyl-alpha-D-glucosamine <=> UDP-N-acetyl-3-(1-carboxyvinyl)-D-glucosamine + Orthophosphate (R00660, EC 2.5.1.7). Catalysed by UDP-N-acetylglucosamine 1-carboxyvinyltransferase: murA (PNK_0238).
  UDP-N-acetyl-3-(1-carboxyvinyl)-D-glucosamine => UDP-N-acetylmuramate. UDP-N-acetylmuramate + NAD+ <=> UDP-N-acetyl-3-(1-carboxyvinyl)-D-glucosamine + NADH + H+ (R03191, EC 1.3.1.98). Catalysed by UDP-N-acetylmuramate dehydrogenase: murB (PNK_1601).
  UDP-N-acetylmuramate => UDP-N-acetylmuramoyl-L-alanine. ATP + UDP-N-acetylmuramate + L-Alanine <=> ADP + Orthophosphate + UDP-N-acetylmuramoyl-L-alanine (R03193, EC 6.3.2.8). Catalysed by UDP-N-acetylmuramate--alanine ligase: murC (PNK_0622).
  UDP-N-acetylmuramoyl-L-alanine => UDP-N-acetylmuramoyl-L-alanyl-D-glutamate. ATP + UDP-N-acetylmuramoyl-L-alanine + D-Glutamate <=> ADP + Orthophosphate + UDP-N-acetylmuramoyl-L-alanyl-D-glutamate (R02783, EC 6.3.2.9). Catalysed by UDP-N-acetylmuramoylalanine--D-glutamate ligase: murD (PNK_0618).
  UDP-N-acetylmuramoyl-L-alanyl-gamma-D-glutamyl-L-lysine + D-Alanyl-D-alanine => UDPMurNAc(oyl-L-Ala-D-gamma-Glu-L-Lys-D-Ala-D-Ala). ATP + UDP-N-acetylmuramoyl-L-alanyl-gamma-D-glutamyl-L-lysine + D-Alanyl-D-alanine <=> ADP + Orthophosphate + UDPMurNAc(oyl-L-Ala-D-gamma-Glu-L-Lys-D-Ala-D-Ala) (R04573, EC 6.3.2.10). Catalysed by Alr-MurF fusion protein: alr (PNK_1423); UDP-N-acetylmuramoyl-tripeptide--D-alanyl-D-alanine ligase: murF (PNK_0616).
  UDPMurNAc(oyl-L-Ala-D-gamma-Glu-L-Lys-D-Ala-D-Ala) + di-trans,poly-cis-Undecaprenyl phosphate => MurAc(oyl-L-Ala-D-gamma-Glu-L-Lys-D-Ala-D-Ala)-diphospho-undecaprenol. UDPMurNAc(oyl-L-Ala-D-gamma-Glu-L-Lys-D-Ala-D-Ala) + di-trans,poly-cis-Undecaprenyl phosphate <=> UMP + MurAc(oyl-L-Ala-D-gamma-Glu-L-Lys-D-Ala-D-Ala)-diphospho-undecaprenol (R05629, EC 2.7.8.13). Catalysed by phospho-N-acetylmuramoyl-pentapeptide-transferase: mraY (PNK_0617).
  MurAc(oyl-L-Ala-D-gamma-Glu-L-Lys-D-Ala-D-Ala)-diphospho-undecaprenol => Undecaprenyl-diphospho-N-acetylmuramoyl-(N-acetylglucosamine)-L-alanyl-gamma-D-glutamyl-L-lysyl-D-alanyl-D-alanine. MurAc(oyl-L-Ala-D-gamma-Glu-L-Lys-D-Ala-D-Ala)-diphospho-undecaprenol + UDP-N-acetyl-alpha-D-glucosamine <=> Undecaprenyl-diphospho-N-acetylmuramoyl-(N-acetylglucosamine)-L-alanyl-gamma-D-glutamyl-L-lysyl-D-alanyl-D-alanine + UDP (R05662, EC 2.4.1.227). Catalysed by UDP-N-acetylglucosamine--N-acetylmuramyl-(pentapeptide) pyrophosphoryl-undecaprenol N-acetylglucosamine transferase: murG (PNK_0621).
  UDP-N-acetylmuramoyl-L-alanyl-D-glutamate => UDP-N-acetylmuramoyl-L-alanyl-gamma-D-glutamyl-meso-2,6-diaminopimelate. ATP + UDP-N-acetylmuramoyl-L-alanyl-D-glutamate + meso-2,6-Diaminoheptanedioate <=> ADP + Orthophosphate + UDP-N-acetylmuramoyl-L-alanyl-gamma-D-glutamyl-meso-2,6-diaminopimelate (R02788, EC 6.3.2.13). Catalysed by UDP-N-acetylmuramoyl-L-alanyl-D-glutamate--2,6-diaminopimelate ligase: murE (PNK_0446).
  UDP-N-acetylmuramoyl-L-alanyl-gamma-D-glutamyl-meso-2,6-diaminopimelate + D-Alanyl-D-alanine => UDP-N-acetylmuramoyl-L-alanyl-D-glutamyl-6-carboxy-L-lysyl-D-alanyl-D-alanine. ATP + UDP-N-acetylmuramoyl-L-alanyl-gamma-D-glutamyl-meso-2,6-diaminopimelate + D-Alanyl-D-alanine <=> ADP + Orthophosphate + UDP-N-acetylmuramoyl-L-alanyl-D-glutamyl-6-carboxy-L-lysyl-D-alanyl-D-alanine (R04617, EC 6.3.2.10). Catalysed by Alr-MurF fusion protein: alr; UDP-N-acetylmuramoyl-tripeptide--D-alanyl-D-alanine ligase: murF.
  UDP-N-acetylmuramoyl-L-alanyl-D-glutamyl-6-carboxy-L-lysyl-D-alanyl-D-alanine + di-trans,poly-cis-Undecaprenyl phosphate => Undecaprenyl-diphospho-N-acetylmuramoyl-L-alanyl-D-glutamyl-meso-2,6-diaminopimeloyl-D-alanyl-D-alanine. UDP-N-acetylmuramoyl-L-alanyl-D-glutamyl-6-carboxy-L-lysyl-D-alanyl-D-alanine + di-trans,poly-cis-Undecaprenyl phosphate <=> UMP + Undecaprenyl-diphospho-N-acetylmuramoyl-L-alanyl-D-glutamyl-meso-2,6-diaminopimeloyl-D-alanyl-D-alanine (R05630, EC 2.7.8.13). Catalysed by phospho-N-acetylmuramoyl-pentapeptide-transferase: mraY.
  Undecaprenyl-diphospho-N-acetylmuramoyl-L-alanyl-D-glutamyl-meso-2,6-diaminopimeloyl-D-alanyl-D-alanine => Undecaprenyl-diphospho-N-acetylmuramoyl-(N-acetylglucosamine)-L-alanyl-D-glutamyl-meso-2,6-diaminopimeloyl-D-alanyl-D-alanine. Undecaprenyl-diphospho-N-acetylmuramoyl-L-alanyl-D-glutamyl-meso-2,6-diaminopimeloyl-D-alanyl-D-alanine + UDP-N-acetyl-alpha-D-glucosamine <=> Undecaprenyl-diphospho-N-acetylmuramoyl-(N-acetylglucosamine)-L-alanyl-D-glutamyl-meso-2,6-diaminopimeloyl-D-alanyl-D-alanine + UDP (R05032, EC 2.4.1.227). Catalysed by UDP-N-acetylglucosamine--N-acetylmuramyl-(pentapeptide) pyrophosphoryl-undecaprenol N-acetylglucosamine transferase: murG.
  UDP-N-acetyl-3-(1-carboxyvinyl)-D-glucosamine => UDP-N-acetylmuramate. UDP-N-acetylmuramate + NADP+ <=> UDP-N-acetyl-3-(1-carboxyvinyl)-D-glucosamine + NADPH + H+ (R03192, EC 1.3.1.98). Catalysed by UDP-N-acetylmuramate dehydrogenase: murB.
  trans,trans-Farnesyl diphosphate => di-trans,poly-cis-Undecaprenyl diphosphate. trans,trans-Farnesyl diphosphate + 8 Isopentenyl diphosphate <=> di-trans,poly-cis-Undecaprenyl diphosphate + 8 Diphosphate (R06447, EC 2.5.1.31). Catalysed by undecaprenyl diphosphate synthase: uppS (PNK_0455).
  di-trans,poly-cis-Undecaprenyl diphosphate => di-trans,poly-cis-Undecaprenyl phosphate. di-trans,poly-cis-Undecaprenyl diphosphate + H2O <=> di-trans,poly-cis-Undecaprenyl phosphate + Orthophosphate (R05627, EC 3.6.1.27). Catalysed by undecaprenyl-diphosphatase: uppP (PNK_1890).

## Other genes on the map
  ftsW (PNK_0620): cell division protein FtsW [K03588; EC 2.4.99.28]
  rodA (PNK_0165): Septum-peptidoglycan biosynthetic protein [K05837; EC 2.4.99.28]
  pbp1 (PNK_0445): penicillin-binding protein [K03587; EC 3.4.16.4]
  dac (PNK_1979): serine-type D-Ala-D-Ala carboxypeptidase (penicillin binding protein) [K07258; EC 3.4.16.4]
  PNK_0198: putative serine-type D-Ala-D-Ala carboxypeptidase [K07259; EC 3.4.16.4, 3.4.21.-]

The pathway described above: Peptidoglycan biosynthesis - Candidatus Protochlamydia naegleriophila
KEGG pathway pnl00550
Class: Metabolism > Glycan biosynthesis and metabolism

Peptidoglycan is a macromolecule made of long aminosugar strands cross-linked by short peptides. It forms the cell wall in bacteria surrounding the cytoplasmic membrane. The glycan strands are typically comprised of repeating N-acetylglucosamine (GlcNAc) and N-acetylmuramic acid (MurNAc) disaccharides. Each MurNAc is linked to a peptide of three to five amino acid residues. Disaccharide subunits are first assembled on the cytoplasmic side of the bacterial membrane on a polyisoprenoid anchor (lipid I and II). Polymerization of disaccharide subunits by transglycosylases and cross-linking of glycan strands by transpeptidases occur on the other side of the membrane. Bacterial cell wall biosynthesis inhibitors form a major class of antibiotics.
